EMBL GEMs Desulfotomaculum putei DSM 12395: Transport, extracellular
Organism: Desulfotomaculum putei DSM 12395
27 reactions and 16 genes.
The model file names no subsystems; reactions are grouped by the subsystem or pathway that their identifiers have in BiGG, VMH, KEGG or MetaCyc, so a group may be only a fragment of its pathway.

reaction | equation | compartment | EC | gene rule | PMID
4 aminobutyrate reversible transport in via proton symport | 4-Aminobutanoate [extracellular space] + H+ [extracellular space] <-> 4-Aminobutanoate [cytosol] + H+ [cytosol] | several | - | WP_073236720.1 | -
Acetoacetate transport via proton symport | Acetoacetate [extracellular space] + H+ [extracellular space] <-> Acetoacetate [cytosol] + H+ [cytosol] | several | - | - | -
Acetaldehyde reversible transport | Acetaldehyde [extracellular space] <-> Acetaldehyde [cytosol] | several | - | none (spontaneous) | -
L arganine reversible transport via proton symport | L-Arginine [extracellular space] + H+ [extracellular space] -> L-Arginine [cytosol] + H+ [cytosol] | several | - | WP_073236616.1 or WP_073238019.1 | -
Lysine/Cadaverine antiporter | 1,5-Diaminopentane [cytosol] + H+ [extracellular space] + L-Lysine [extracellular space] -> H+ [cytosol] + L-Lysine [cytosol] + 1,5-Diaminopentane [extracellular space] | several | - | - | -
CO2 transporter via diffusion | CO2 [extracellular space] <-> CO2 [cytosol] | several | - | none (spontaneous) | -
CO transporter via diffusion | Carbon monoxide [cytosol] <-> Carbon monoxide [extracellular space] | several | - | - | -
D lactate transport via proton symport | H+ [extracellular space] + D-Lactate [extracellular space] <-> H+ [cytosol] + D-Lactate [cytosol] | several | - | WP_073237462.1 | -
Deoxyribose transport via ABC system | ATP [cytosol] + H2O [cytosol] + Deoxyribose [extracellular space] -> ADP [cytosol] + H+ [cytosol] + Phosphate [cytosol] + Deoxyribose [cytosol] | several | - | - | -
Ethanolamine transport via diffusion  extracellular | Ethanolamine [extracellular space] <-> Ethanolamine [cytosol] | several | - | - | -
Glycolate transport via proton symport, reversible | Glycolate [extracellular space] + H+ [extracellular space] <-> Glycolate [cytosol] + H+ [cytosol] | several | - | WP_073237462.1 | -
Glycerol transport via channel | Glycerol [cytosol] <-> Glycerol [extracellular space] | several | - | WP_073239726.1 or WP_073240057.1 | -
Guanine reversible transport via proton symport | Guanine [extracellular space] + H+ [extracellular space] -> Guanine [cytosol] + H+ [cytosol] | several | - | WP_073239664.1 | -
H2O transport via diffusion | H2O [extracellular space] <-> H2O [cytosol] | several | - | none (spontaneous) | -
H2St | Hydrogen sulfide [extracellular space] <-> Hydrogen sulfide [cytosol] | several | - | none (spontaneous) | -
Hypoxanthine reversible transport via proton symport | H+ [extracellular space] + Hypoxanthine [extracellular space] -> H+ [cytosol] + Hypoxanthine [cytosol] | several | - | WP_073239664.1 | -
Potassium reversible transport  via proton symport | H+ [extracellular space] + Potassium [extracellular space] -> H+ [cytosol] + Potassium [cytosol] | several | - | WP_073234161.1 or WP_073237906.1 or WP_073239273.1 or (WP_073234158.1 and WP_073234161.1) | -
L lactate reversible transport via proton symport | H+ [extracellular space] + L-Lactate [extracellular space] <-> H+ [cytosol] + L-Lactate [cytosol] | several | - | WP_073237462.1 | -
D mannose transport in via proton symport | H+ [extracellular space] + D-Mannose [extracellular space] -> H+ [cytosol] + D-Mannose [cytosol] | several | - | - | -
Ammonia reversible transport | Ammonium [extracellular space] <-> Ammonium [cytosol] | several | - | WP_073239335.1 (can also be spontaneous) | -
O2 transport  diffusion | O2 [extracellular space] <-> O2 [cytosol] | several | - | none (spontaneous) | -
Phosphate reversible transport via symport | H+ [extracellular space] + Phosphate [extracellular space] <-> H+ [cytosol] + Phosphate [cytosol] | several | - | WP_073235351.1 | -
Pantothenate reversible transport via proton symport | H+ [extracellular space] + (R)-Pantothenate [extracellular space] <-> H+ [cytosol] + (R)-Pantothenate [cytosol] | several | - | WP_073239410.1 | -
Pantothenate sodium symporter | Sodium [extracellular space] + (R)-Pantothenate [extracellular space] <-> Sodium [cytosol] + (R)-Pantothenate [cytosol] | several | - | WP_073238270.1 | -
L proline reversible transport via proton symport | H+ [extracellular space] + L-Proline [extracellular space] <-> H+ [cytosol] + L-Proline [cytosol] | several | - | WP_073236720.1 or WP_073238270.1 or WP_084127649.1 | -
Spermidine transport out via proton antiport | Spermidine [cytosol] + H+ [extracellular space] -> H+ [cytosol] + Spermidine [extracellular space] | several | - | - | -
Succinate transport via proton symport | H+ [extracellular space] + Succinate [extracellular space] <-> H+ [cytosol] + Succinate [cytosol] | several | - | - | -

Genes: WP_073236720.1, WP_073236616.1, WP_073238019.1, WP_073237462.1, WP_073239726.1, WP_073240057.1, WP_073239664.1, WP_073234161.1, WP_073237906.1, WP_073239273.1, WP_073234158.1, WP_073239335.1, WP_073235351.1, WP_073239410.1, WP_073238270.1, WP_084127649.1